Organism: Solanum lycopersicum
Source: MapMan bin assignment (MapMan store resource 539)

Genes assigned to this bin (1):
- Solyc05g014760

MapMan bin: Protein modification > phosphorylation > CMGC protein kinase superfamily > CDK protein kinase families > protein kinase (CDKG)
Identifier: 18.4.3.1.7
Parent bin: Protein modification > phosphorylation > CMGC protein kinase superfamily > CDK protein kinase families
